Pathway: Inositol phosphate metabolism - Daucus carota (carrot)
KEGG pathway dcr00562
Organism: Daucus carota (carrot) (Eukaryotes > Plants > Eudicots > Parsley family)
Projected from a reference pathway through KEGG orthologs, so not all of it need apply to this organism.
Class: Metabolism > Carbohydrate metabolism

Inositol phosphate metabolism, PI=> PIP2 => Ins(1,4,5)P3 => Ins(1,3,4,5)P4 (module M00130, partly present):
Step 1: 1-Phosphatidyl-D-myo-inositol => 1-Phosphatidyl-1D-myo-inositol 4-phosphate. ATP + 1-Phosphatidyl-D-myo-inositol <=> ADP + 1-Phosphatidyl-1D-myo-inositol 4-phosphate (R03361, EC 2.7.1.67). Catalysed by phosphatidylinositol 4-kinase A: 108201908; phosphatidylinositol 4-kinase B: 108218589.
Step 2: 1-Phosphatidyl-1D-myo-inositol 4-phosphate => 1-Phosphatidyl-D-myo-inositol 4,5-bisphosphate. ATP + 1-Phosphatidyl-1D-myo-inositol 4-phosphate <=> ADP + 1-Phosphatidyl-D-myo-inositol 4,5-bisphosphate (R03469, EC 2.7.1.68). Catalysed by 1-phosphatidylinositol-4-phosphate 5-kinase: 108192238, 108203134, 108203660, 108204476, 108218789, 108218835, 108218836, 108218961, 108220726, 108224589, 108226821.
Step 3: 1-Phosphatidyl-D-myo-inositol 4,5-bisphosphate => D-myo-Inositol 1,4,5-trisphosphate. Reaction R03435. No gene is listed for this step.
Step 4: D-myo-Inositol 1,4,5-trisphosphate => 1D-myo-Inositol 1,3,4,5-tetrakisphosphate. Reaction R03433. No gene is listed for this step.

Further reactions:
- 1-Phosphatidyl-D-myo-inositol => 1-Phosphatidyl-1D-myo-inositol 3-phosphate. ATP + 1-Phosphatidyl-D-myo-inositol <=> ADP + 1-Phosphatidyl-1D-myo-inositol 3-phosphate (R03362, EC 2.7.1.137). Catalysed by phosphatidylinositol 3-kinase: 108223227.
- 1-Phosphatidyl-1D-myo-inositol 3,5-bisphosphate => 1-Phosphatidyl-1D-myo-inositol 5-phosphate. 1-Phosphatidyl-1D-myo-inositol 3,5-bisphosphate + H2O <=> 1-Phosphatidyl-1D-myo-inositol 5-phosphate + Orthophosphate (R10928, EC 3.1.3.95). Catalysed by myotubularin-related protein 1/2: 108223796.
- 1-Phosphatidyl-1D-myo-inositol 4-phosphate => 1-Phosphatidyl-D-myo-inositol. 1-Phosphatidyl-1D-myo-inositol 4-phosphate + H2O <=> 1-Phosphatidyl-D-myo-inositol + Orthophosphate (R11680, EC 3.1.3.-). Catalysed by phosphatidylinositol 4-phosphatase: 108199868, 108213204, 108219113.

Other genes on the map:
- 108193210: phosphoinositide phospholipase

Modules complete in this genome:
- Inositol phosphate metabolism, Ins(1,3,4)P3 => phytate (M00132)
- UDP-GlcA biosynthesis, myo-inositol => GlcA => UDP-GlcA (M00994)
